# Chloroalkane and chloroalkene degradation - Kurthia sp. 11kri321
KEGG pathway kur00625
Organism: Kurthia sp. 11kri321 (Prokaryotes > Bacteria > Bacilli > Kurthia)
Derived from the reference map by orthology, which does not show that the pathway is active here.
Class: Metabolism > Xenobiotics biodegradation and metabolism

Reactions:
- Chloroacetaldehyde => Chloroacetic acid. Chloroacetaldehyde + NAD+ + H2O <=> Chloroacetic acid + NADH + H+ (R05286, EC 1.2.1.3). Catalysed by aldehyde dehydrogenase (NAD+): ASO14_1728, ASO14_2327.
- Chloroacetic acid => Glycolate. Chloroacetic acid + H2O <=> Glycolate + Hydrochloric acid (R05287, EC 3.8.1.2). Catalysed by 2-haloacid dehalogenase: ASO14_1337.
- trans-3-Chloro-2-propene-1-ol => trans-3-Chloroallyl aldehyde. trans-3-Chloro-2-propene-1-ol + NAD+ <=> trans-3-Chloroallyl aldehyde + NADH + H+ (R05233, EC 1.1.1.1). Catalysed by alcohol dehydrogenase, propanol-preferring: adh (ASO14_1152).
- trans-3-Chloroallyl aldehyde => trans-3-Chloroacrylic acid. trans-3-Chloroallyl aldehyde + H2O <=> trans-3-Chloroacrylic acid + 2 H+ (R05237, EC 1.2.1.3). Catalysed by aldehyde dehydrogenase (NAD+): ASO14_1728, ASO14_2327.
- cis-3-Chloro-2-propene-1-ol => cis-3-Chloroallyl aldehyde. cis-3-Chloro-2-propene-1-ol + NAD+ <=> cis-3-Chloroallyl aldehyde + NADH + H+ (R05234, EC 1.1.1.1). Catalysed by alcohol dehydrogenase, propanol-preferring: adh.
- cis-3-Chloroallyl aldehyde => cis-3-Chloroacrylic acid. cis-3-Chloroallyl aldehyde + H2O <=> cis-3-Chloroacrylic acid + 2 H+ (R05238, EC 1.2.1.3). Catalysed by aldehyde dehydrogenase (NAD+): ASO14_1728, ASO14_2327.
